Organism: Vitis vinifera
Source: PlantRegMap
Method: promoter scan with the factor's binding motif, no further support

Genes with the motif in their promoter (449):
GSVIVG01000005001, GSVIVG01000040001, GSVIVG01000094001, GSVIVG01000124001, GSVIVG01000131001, GSVIVG01000245001, GSVIVG01000343001, GSVIVG01000374001, GSVIVG01000416001, GSVIVG01000587001, GSVIVG01000707001, GSVIVG01000849001, GSVIVG01000958001, GSVIVG01000977001, GSVIVG01001142001, GSVIVG01001164001, GSVIVG01001307001, GSVIVG01001521001, GSVIVG01001636001, GSVIVG01001870001, GSVIVG01002049001, GSVIVG01002195001, GSVIVG01002236001, GSVIVG01002530001, GSVIVG01002709001,
GSVIVG01002712001, GSVIVG01003389001, GSVIVG01003459001, GSVIVG01003584001, GSVIVG01003649001, GSVIVG01003742001, GSVIVG01003743001, GSVIVG01003852001, GSVIVG01003944001, GSVIVG01003970001, GSVIVG01004080001, GSVIVG01004125001, GSVIVG01004674001, GSVIVG01004775001, GSVIVG01004876001, GSVIVG01005067001, GSVIVG01005137001, GSVIVG01005250001, GSVIVG01005388001, GSVIVG01005733001, GSVIVG01005737001, GSVIVG01005813001, GSVIVG01005840001, GSVIVG01005850001, GSVIVG01005851001,
GSVIVG01005874001, GSVIVG01005902001, GSVIVG01005996001, GSVIVG01006004001, GSVIVG01006024001, GSVIVG01006154001, GSVIVG01006246001, GSVIVG01006274001, GSVIVG01006277001, GSVIVG01006339001, GSVIVG01006340001, GSVIVG01006544001, GSVIVG01006616001, GSVIVG01006770001, GSVIVG01006795001, GSVIVG01007052001, GSVIVG01007122001, GSVIVG01007187001, GSVIVG01007216001, GSVIVG01007281001, GSVIVG01007373001, GSVIVG01007403001, GSVIVG01007585001, GSVIVG01007732001, GSVIVG01007942001,
GSVIVG01007963001, GSVIVG01007966001, GSVIVG01007967001, GSVIVG01008121001, GSVIVG01008164001, GSVIVG01008291001, GSVIVG01008294001, GSVIVG01008460001, GSVIVG01008553001, GSVIVG01008603001, GSVIVG01008605001, GSVIVG01008718001, GSVIVG01008803001, GSVIVG01008835001, GSVIVG01008865001, GSVIVG01009032001, GSVIVG01009036001, GSVIVG01009046001, GSVIVG01009307001, GSVIVG01009311001, GSVIVG01009425001, GSVIVG01009426001, GSVIVG01009478001, GSVIVG01009558001, GSVIVG01009577001,
GSVIVG01009627001, GSVIVG01009640001, GSVIVG01009721001, GSVIVG01009728001, GSVIVG01009729001, GSVIVG01009740001, GSVIVG01009741001, GSVIVG01009750001, GSVIVG01009766001, GSVIVG01009816001, GSVIVG01009830001, GSVIVG01009871001, GSVIVG01009883001, GSVIVG01009976001, GSVIVG01010266001, GSVIVG01010337001, GSVIVG01010368001, GSVIVG01010375001, GSVIVG01010524001, GSVIVG01010550001, GSVIVG01010667001, GSVIVG01010726001, GSVIVG01010781001, GSVIVG01010830001, GSVIVG01010949001,
GSVIVG01010958001, GSVIVG01010967001, GSVIVG01011081001, GSVIVG01011088001, GSVIVG01011168001, GSVIVG01011356001, GSVIVG01011460001, GSVIVG01011588001, GSVIVG01011728001, GSVIVG01011825001, GSVIVG01011899001, GSVIVG01011903001, GSVIVG01011930001, GSVIVG01011978001, GSVIVG01012382001, GSVIVG01012531001, GSVIVG01012566001, GSVIVG01012613001, GSVIVG01012654001, GSVIVG01012780001, GSVIVG01012831001, GSVIVG01013084001, GSVIVG01013268001, GSVIVG01013313001, GSVIVG01013422001,
GSVIVG01013456001, GSVIVG01013461001, GSVIVG01013762001, GSVIVG01014022001, GSVIVG01014054001, GSVIVG01014129001, GSVIVG01014203001, GSVIVG01014251001, GSVIVG01014340001, GSVIVG01014361001, GSVIVG01014440001, GSVIVG01014444001, GSVIVG01014462001, GSVIVG01014629001, GSVIVG01014693001, GSVIVG01014708001, GSVIVG01014730001, GSVIVG01014735001, GSVIVG01014821001, GSVIVG01015274001, GSVIVG01015281001, GSVIVG01015286001, GSVIVG01015324001, GSVIVG01015349001, GSVIVG01015754001,
GSVIVG01015808001, GSVIVG01015903001, GSVIVG01016163001, GSVIVG01016242001, GSVIVG01016404001, GSVIVG01016405001, GSVIVG01016487001, GSVIVG01016490001, GSVIVG01016615001, GSVIVG01016687001, GSVIVG01016762001, GSVIVG01016790001, GSVIVG01016886001, GSVIVG01016941001, GSVIVG01017134001, GSVIVG01017143001, GSVIVG01017278001, GSVIVG01017294001, GSVIVG01017424001, GSVIVG01017465001, GSVIVG01017471001, GSVIVG01017472001, GSVIVG01017613001, GSVIVG01017718001, GSVIVG01017732001,
GSVIVG01017787001, GSVIVG01017812001, GSVIVG01017870001, GSVIVG01017963001, GSVIVG01017965001, GSVIVG01017986001, GSVIVG01018003001, GSVIVG01018007001, GSVIVG01018047001, GSVIVG01018102001, GSVIVG01018125001, GSVIVG01018278001, GSVIVG01018347001, GSVIVG01018543001, GSVIVG01018620001, GSVIVG01018624001, GSVIVG01018804001, GSVIVG01018805001, GSVIVG01018808001, GSVIVG01018816001, GSVIVG01018824001, GSVIVG01018835001, GSVIVG01018925001, GSVIVG01018933001, GSVIVG01019006001,
GSVIVG01019342001, GSVIVG01019440001, GSVIVG01019540001, GSVIVG01019597001, GSVIVG01019770001, GSVIVG01019932001, GSVIVG01019935001, GSVIVG01019950001, GSVIVG01019989001, GSVIVG01020063001, GSVIVG01020293001, GSVIVG01020477001, GSVIVG01020609001, GSVIVG01020619001, GSVIVG01020623001, GSVIVG01020629001, GSVIVG01020630001, GSVIVG01020631001, GSVIVG01020634001, GSVIVG01020638001, GSVIVG01020640001, GSVIVG01020642001, GSVIVG01020647001, GSVIVG01020670001, GSVIVG01020731001,
GSVIVG01020734001, GSVIVG01021050001, GSVIVG01021120001, GSVIVG01021213001, GSVIVG01021331001, GSVIVG01021335001, GSVIVG01021337001, GSVIVG01021360001, GSVIVG01021670001, GSVIVG01021776001, GSVIVG01021926001, GSVIVG01021934001, GSVIVG01021974001, GSVIVG01021992001, GSVIVG01021994001, GSVIVG01022000001, GSVIVG01022014001, GSVIVG01022047001, GSVIVG01022144001, GSVIVG01022224001, GSVIVG01022265001, GSVIVG01022355001, GSVIVG01022465001, GSVIVG01022534001, GSVIVG01022536001,
GSVIVG01022738001, GSVIVG01022798001, GSVIVG01022861001, GSVIVG01022869001, GSVIVG01023044001, GSVIVG01023289001, GSVIVG01023429001, GSVIVG01023448001, GSVIVG01023549001, GSVIVG01023828001, GSVIVG01023885001, GSVIVG01023984001, GSVIVG01024091001, GSVIVG01024168001, GSVIVG01024179001, GSVIVG01024265001, GSVIVG01024377001, GSVIVG01024550001, GSVIVG01024708001, GSVIVG01024730001, GSVIVG01024777001, GSVIVG01024790001, GSVIVG01024913001, GSVIVG01024928001, GSVIVG01024932001,
GSVIVG01024935001, GSVIVG01024976001, GSVIVG01025003001, GSVIVG01025161001, GSVIVG01025237001, GSVIVG01025240001, GSVIVG01025312001, GSVIVG01025337001, GSVIVG01025355001, GSVIVG01025493001, GSVIVG01025576001, GSVIVG01026049001, GSVIVG01026092001, GSVIVG01026206001, GSVIVG01026261001, GSVIVG01026264001, GSVIVG01026319001, GSVIVG01026446001, GSVIVG01026459001, GSVIVG01026574001, GSVIVG01026627001, GSVIVG01026642001, GSVIVG01026713001, GSVIVG01026770001, GSVIVG01026787001,
GSVIVG01026961001, GSVIVG01027069001, GSVIVG01027083001, GSVIVG01027164001, GSVIVG01027221001, GSVIVG01027513001, GSVIVG01027514001, GSVIVG01027535001, GSVIVG01027564001, GSVIVG01027619001, GSVIVG01027646001, GSVIVG01027776001, GSVIVG01027902001, GSVIVG01027995001, GSVIVG01028046001, GSVIVG01028050001, GSVIVG01028058001, GSVIVG01028087001, GSVIVG01028262001, GSVIVG01028297001, GSVIVG01028324001, GSVIVG01028465001, GSVIVG01028466001, GSVIVG01028554001, GSVIVG01028738001,
GSVIVG01028908001, GSVIVG01028911001, GSVIVG01029023001, GSVIVG01029709001, GSVIVG01029895001, GSVIVG01029931001, GSVIVG01030062001, GSVIVG01030119001, GSVIVG01030134001, GSVIVG01030432001, GSVIVG01030530001, GSVIVG01030647001, GSVIVG01030691001, GSVIVG01030837001, GSVIVG01030911001, GSVIVG01031005001, GSVIVG01031131001, GSVIVG01031211001, GSVIVG01031236001, GSVIVG01031237001, GSVIVG01031270001, GSVIVG01031354001, GSVIVG01031358001, GSVIVG01031410001, GSVIVG01031642001,
GSVIVG01031646001, GSVIVG01031668001, GSVIVG01031764001, GSVIVG01031766001, GSVIVG01031898001, GSVIVG01031901001, GSVIVG01031917001, GSVIVG01031920001, GSVIVG01031926001, GSVIVG01032214001, GSVIVG01032253001, GSVIVG01032260001, GSVIVG01032371001, GSVIVG01032388001, GSVIVG01032398001, GSVIVG01032554001, GSVIVG01032688001, GSVIVG01032744001, GSVIVG01032799001, GSVIVG01032913001, GSVIVG01032952001, GSVIVG01033063001, GSVIVG01033256001, GSVIVG01033366001, GSVIVG01033374001,
GSVIVG01033404001, GSVIVG01033767001, GSVIVG01033990001, GSVIVG01034049001, GSVIVG01034091001, GSVIVG01034237001, GSVIVG01034638001, GSVIVG01034842001, GSVIVG01034945001, GSVIVG01035049001, GSVIVG01035231001, GSVIVG01035351001, GSVIVG01035466001, GSVIVG01035488001, GSVIVG01035518001, GSVIVG01035636001, GSVIVG01035894001, GSVIVG01035904001, GSVIVG01035979001, GSVIVG01036006001, GSVIVG01036071001, GSVIVG01036162001, GSVIVG01036236001, GSVIVG01036279001, GSVIVG01036385001,
GSVIVG01036450001, GSVIVG01036519001, GSVIVG01036532001, GSVIVG01036874001, GSVIVG01037102001, GSVIVG01037173001, GSVIVG01037248001, GSVIVG01037278001, GSVIVG01037402001, GSVIVG01037513001, GSVIVG01037560001, GSVIVG01037669001, GSVIVG01037729001, GSVIVG01037789001, GSVIVG01037874001, GSVIVG01037889001, GSVIVG01038034001, GSVIVG01038056001, GSVIVG01038522001, GSVIVG01038571001, GSVIVG01038595001, GSVIVG01038609001, GSVIVG01038666001, GSVIVG01038687001

Regulon: GSVIVG01029392001 targets
